Organism: Candidatus Kaiserbacteria bacterium, genome GCA_017134395.1 (Other_Bacteria); 7 of 12 orthologous groups of one pathway present.

- AtpA, FoF1-type ATP synthase, alpha subunit (COG0056; EC 7.1.2.2): JXR01_00885 (QSH39552.1, 523 aa)
- AtpD, FoF1-type ATP synthase, beta subunit (COG0055; EC 7.1.2.2): JXR01_00900 (QSH39720.1, 459 aa)
- AtpG, FoF1-type ATP synthase, gamma subunit (COG0224; EC 7.1.2.2): JXR01_00890 (QSH39553.1, 304 aa)
- AtpC, FoF1-type ATP synthase, epsilon subunit (COG0355; EC 7.1.2.2): JXR01_00905 (QSH39555.1, 86 aa)
- AtpB, FoF1-type ATP synthase, membrane subunit a (COG0356; EC 7.1.2.2): JXR01_00865 (QSH39548.1, 273 aa)
- AtpF, FoF1-type ATP synthase, membrane subunit b or b' (COG0711; EC 7.1.2.2): JXR01_00875 (QSH39550.1, 147 aa)
- AtpE, FoF1-type ATP synthase, membrane subunit c/Archaeal/vacuolar-type H+-ATPase, subunit K (COG0636; EC 7.1.2.2): JXR01_00870 (QSH39549.1, 75 aa)
Not found in this genome: AtpH (COG0712), AtpI (COG3312), AtpZ (COG5336), Atp1 (COG5756), AtpR (COG5757)

Pathway or system: FoF1-type ATP synthase.
